Lipoprotein biosynthesis (N-acyl transfer) in Tessaracoccus oleiagri

Class: Protein modification. Proteins placed by automatic annotation (unreviewed entries).

Member: apolipoprotein N-acyltransferase (EC 2.3.1.269). Genes: lnt (SAMN04488242_2617, A0A1G9MGA1)
  N-terminal S-1,2-diacyl-sn-glyceryl-L-cysteinyl-[lipoprotein] + a glycerophospholipid = N-acyl-S-1,2-diacyl-sn-glyceryl-L-cysteinyl-[lipoprotein] + a 2-acyl-sn-glycero-3-phospholipid + H(+) [RHEA:48228]
